1-deoxy-D-xylulose 5-phosphate biosynthesis in Fictibacillus phosphorivorans

Class: Metabolic intermediate biosynthesis. Proteins placed by automatic annotation (unreviewed entries).

Sub-pathway: 1-deoxy-D-xylulose 5-phosphate from D-glyceraldehyde 3-phosphate and pyruvate
Step 1 of 1: 1-deoxy-D-xylulose-5-phosphate synthase (EC 2.2.1.7). Genes: dxs (ABE65_013770, A0A160ISJ3), dxs (AWM68_08370, A0A165NL33)
  D-glyceraldehyde 3-phosphate + pyruvate + H(+) = 1-deoxy-D-xylulose 5-phosphate + CO2 [RHEA:12605]
